Organism: Thermodesulfovibrio yellowstonii DSM 11347. Proteins placed by automatic annotation (unreviewed entries).

Sub-pathway: L-glutamate 5-semialdehyde from L-glutamate
Step 1 of 2: glutamate 5-kinase (EC 2.7.2.11). Genes: proB (THEYE_A0432, B5YJ64)
  L-glutamate + ATP = L-glutamyl 5-phosphate + ADP [RHEA:14877]

Sub-pathway: L-proline from L-glutamate 5-semialdehyde
Step 1 of 1: pyrroline-5-carboxylate reductase (EC 1.5.1.2). Genes: proC (THEYE_A1799, B5YHK4)
  L-proline + NAD(+) = (S)-1-pyrroline-5-carboxylate + NADH + 2 H(+) [RHEA:14105]
  L-proline + NADP(+) = (S)-1-pyrroline-5-carboxylate + NADPH + 2 H(+) [RHEA:14109]

Pathway: L-proline biosynthesis (amino-acid biosynthesis) in Thermodesulfovibrio yellowstonii DSM 11347.
